One subsystem of 2754726.3 (emmamglass/ProbioticsAndWomensHealth), a genome-scale metabolic model of Corynebacterium haematomassiliense: 13 reactions and 11 genes.
The model file names no subsystems; reactions are grouped by the subsystem or pathway that their identifiers have in BiGG, VMH, KEGG or MetaCyc, so a group may be only a fragment of its pathway.
Gene identifiers with a prefix, such as cmin:NCTC10288_01882, appear to be sequence matches in KEGG and can belong to other species.

1. Acetolactate Synthase, EC 2.2.1.6
   2 Pyruvate + H+ => CO2 + ALCTT  (cytosol)
   Genes: cmin:NCTC10288_01882 or cuv:CUREI_05325 or cuv:CUREI_05320

2. 2,3-Dihydroxy-3-Methylbutanoate:Nadp+ Oxidoreductase (Isomerizing), EC 1.1.1.86
   NADPH + H+ + ALCTT <=> 2,3-Dihydroxy-isovalerate + NADP  (cytosol)
   Genes: cuv:CUREI_05330

3. 2,3-Dihydroxy-3-methylbutanoate hydro-lyase, EC 4.2.1.9
   2,3-Dihydroxy-isovalerate => H2O + 3-Methyl-2-oxobutanoate  (cytosol)
   Genes: cuv:CUREI_05310

4. 3-CH3-2-OXOBUTANOATE-OH-CH3-XFER-RXN, EC 2.1.2.11
   H2O + 3-Methyl-2-oxobutanoate + 5-10-Methylenetetrahydrofolate <=> 2-Dehydropantoate + Tetrahydrofolate  (cytosol)
   Genes: cii:CIMIT_10590

5. ATP:pantothenate 4'-phosphotransferase, EC 2.7.1.33, 2.7.1.34
   Pantetheine + ATP <=> Phosphopantetheine + ADP + H+  (cytosol)
   Genes: cuv:CUREI_04200

6. Pantetheine-Phosphate Adenylyltransferase, EC 2.7.7.3
   ATP + Phosphopantetheine => PPi + Dephospho-CoA  (cytosol)
   Genes: cuv:CUREI_05535

7. Dephospho-Coa Kinase, EC 2.7.1.24
   Dephospho-CoA + ATP => ADP + CoA + H+  (cytosol)
   Genes: cuv:CUREI_05645

8. ATP:pantothenate 4'-phosphotransferase, EC 2.7.1.33
   N-Pantothenoylcysteine + ATP <=> (R)-4'-Phosphopantothenoyl-L-cysteine + ADP + H+  (cytosol)
   Genes: cuv:CUREI_04200

9. N-[(R)-4'-Phosphopantothenoyl]-L-cysteine carboxy-lyase, EC 4.1.1.36
   (R)-4'-Phosphopantothenoyl-L-cysteine + H+ => CO2 + Phosphopantetheine  (cytosol)
   Genes: cuv:CUREI_06540

10. CoA:apo-[acyl-carrier-protein] pantetheinephosphotransferase, EC 2.7.8.-, 2.7.8.7
   apo-ACP + CoA <=> Adenosine 3-5-bisphosphate + ACP  (cytosol)
   Genes: cgv:CGLAU_02720

11. ATP:pantothenate 4-phosphotransferase
   H2O [cytosol] + ATP [cytosol] + PAN [extracellular] => ADP [cytosol] + Phosphate [cytosol] + H+ [cytosol] + PAN [cytosol]

12. ATP:pantothenate 4'-phosphotransferase, EC 2.7.1.33
   ATP + PAN <=> 4-phosphopantothenate + ADP + H+  (cytosol)
   Genes: cuv:CUREI_04200

13. (R)-4'-Phosphopantothenate:L-Cysteine Ligase, EC 6.3.2.5
   4-phosphopantothenate + CTP + L-Cysteine => PPi + CMP + 2 H+ + (R)-4'-Phosphopantothenoyl-L-cysteine  (cytosol)
   Genes: cuv:CUREI_06540

Subsystem: Pantothenate and CoA biosynthesis